Erythritol degradation in Nitratireductor indicus C115

Class: Carbohydrate metabolism. Proteins placed by automatic annotation (unreviewed entries).

Member: L-erythrulose-1-phosphate isomerase (EC 5.3.1.33). Genes: tpiA (NA8A_21311, K2MYG9)
  L-erythrulose 1-phosphate = D-erythrulose 4-phosphate [RHEA:49588]
